Organism: Ruegeria marisrubri. Proteins placed by automatic annotation (unreviewed entries).

Sub-pathway: 7,8-diaminononanoate from 8-amino-7-oxononanoate (SAM route)
Step 1 of 1: adenosylmethionine--8-amino-7-oxononanoate transaminase (EC 2.6.1.62). Genes: bioA (AVO45_15180, A0A0X3TCB3)
  (8S)-8-amino-7-oxononanoate + S-adenosyl-L-methionine = S-adenosyl-4-methylsulfanyl-2-oxobutanoate + (7R,8S)-7,8-diammoniononanoate [RHEA:16861]

Sub-pathway: biotin from 7,8-diaminononanoate
Step 1 of 2: dethiobiotin synthase (EC 6.3.3.3). Genes: bioD (AVO45_15185, A0A0X3TCB8)
  (7R,8S)-7,8-diammoniononanoate + CO2 + ATP = (4R,5S)-dethiobiotin + ADP + phosphate + 3 H(+) [RHEA:15805]
  (7R,8S)-8-amino-7-(carboxyamino)nonanoate + ATP = (4R,5S)-dethiobiotin + ADP + phosphate + H(+) [RHEA:63684]
Step 2 of 2: biotin synthase (EC 2.8.1.6). Genes: bioB (AVO45_15195, A0A0X3TCB2)
  (4R,5S)-dethiobiotin + (sulfur carrier)-SH + 2 reduced [2Fe-2S]-[ferredoxin] + 2 S-adenosyl-L-methionine = (sulfur carrier)-H + biotin + 2 5'-deoxyadenosine + 2 L-methionine + 2 oxidized [2Fe-2S]-[ferredoxin] [RHEA:22060]

Pathway: biotin biosynthesis (cofactor biosynthesis) in Ruegeria marisrubri.
